Pyrimidine catabolism in Klebsiella pneumoniae ERR2221115
Subsystem of AGORA2 Klebsiella pneumoniae ERR2221115, a genome-scale metabolic model of Klebsiella pneumoniae ERR2221115, version 2.01. It holds 14 reactions and 12 genes.
Reactions are grouped by the subsystem they have in other AGORA2 strains.

1. Beta-Ureidopropionase (D-3-Amino-Isobutanoate Forming)
   3-Ureidoisobutyrate + H2O + 2 H+ → D-3-Amino-isobutanoate + CO2 + Ammonium  (cytoplasm)
   Genes: ERR2221115.contigs.RAST.CDS.2444 or ERR2221115.contigs.RAST.CDS.446

2. Cytosine Deaminase, EC 3.5.4.1
   cytosine + H2O + H+ → Ammonium + uracil  (cytoplasm)
   Genes: ERR2221115.contigs.RAST.CDS.4441 or ERR2221115.contigs.RAST.CDS.1690 or ERR2221115.contigs.RAST.CDS.1004

3. Pyrimidine-Nucleoside Phosphorylase (Uracil), EC 2.4.2.2, 2.4.2.3
   phosphate + Uridine ⇌ alpha-D-Ribose 1-phosphate + uracil  (cytoplasm)
   Genes: ERR2221115.contigs.RAST.CDS.2498

4. DUTP Diphosphatase, EC 3.6.1.-, 3.6.1.23, 3.6.1.9
   dUTP + H2O → dUMP + H+ + Diphosphate  (cytoplasm)
   Genes: ERR2221115.contigs.RAST.CDS.2867

5. 5-Nucleotidase (dUMP), EC 3.1.3.5, 3.1.3.89
   dUMP + H2O → Deoxyuridine + phosphate  (cytoplasm)
   Genes: ERR2221115.contigs.RAST.CDS.3519 or ERR2221115.contigs.RAST.CDS.1128 or ERR2221115.contigs.RAST.CDS.3168

6. 5-Methylcytosine aminohydrolase, EC 3.5.4.1
   5-Methylcytosine + H2O + H+ → Ammonium + Thymine  (cytoplasm)
   Genes: ERR2221115.contigs.RAST.CDS.1690 or ERR2221115.contigs.RAST.CDS.1004 or ERR2221115.contigs.RAST.CDS.4441

7. Thymidine Phosphorylase, EC 2.4.2.2, 2.4.2.4
   phosphate + Thymidine ⇌ 2-Deoxy-D-ribose 1-phosphate + Thymine  (cytoplasm)
   Genes: ERR2221115.contigs.RAST.CDS.1490

8. 5-Nucleotidase (UMP), EC 3.1.3.5
   H2O + UMP → phosphate + Uridine  (cytoplasm)
   Genes: ERR2221115.contigs.RAST.CDS.3519 or ERR2221115.contigs.RAST.CDS.1128

9. 5-Nucleotidase (dCMP), EC 3.1.3.5, 3.1.3.89
   dCMP + H2O → Deoxycytidine + phosphate  (cytoplasm)
   Genes: ERR2221115.contigs.RAST.CDS.1128 or ERR2221115.contigs.RAST.CDS.3519

10. Deoxycytidine Deaminase, EC 3.5.4.5
   Deoxycytidine + H2O + H+ → Deoxyuridine + Ammonium  (cytoplasm)
   Genes: ERR2221115.contigs.RAST.CDS.5062

11. 5-Nucleotidase (CMP), EC 3.1.3.5, 3.1.3.91
   CMP + H2O → Cytidine + phosphate  (cytoplasm)
   Genes: ERR2221115.contigs.RAST.CDS.3519 or ERR2221115.contigs.RAST.CDS.1128

12. Cytidine Deaminase, EC 3.5.4.5
   Cytidine + H2O + H+ → Ammonium + Uridine  (cytoplasm)
   Genes: ERR2221115.contigs.RAST.CDS.5062

13. 5-Nucleotidase (dTMP), EC 3.1.3.35, 3.1.3.5, 3.1.3.89
   dTMP + H2O → phosphate + Thymidine  (cytoplasm)
   Genes: ERR2221115.contigs.RAST.CDS.1128 or ERR2221115.contigs.RAST.CDS.3519

14. B-Ureidopropionase, EC 3.5.1.6
   N-carbamoyl-beta-alaninate + H2O + 2 H+ → beta-alanine + CO2 + Ammonium  (cytoplasm)
   Genes: ERR2221115.contigs.RAST.CDS.2444 or ERR2221115.contigs.RAST.CDS.446